Pathway: Vancomycin resistance - Actinacidiphila glaucinigra
KEGG pathway agla01502
Organism: Actinacidiphila glaucinigra (Prokaryotes > Bacteria > Actinomycetota > Actinacidiphila)
The steps and any description are KEGG's general ones. This genome's genes are matched to them by orthology.
Class: Human Diseases > Drug resistance: antimicrobial

Vancomycin (VCM) is a glycopeptide antibiotic agent that inhibits the synthesis of peptidolgycan in the production of bacterial cell walls. It is active in most Gram-positive bacteria and acts by binding to the D-Ala-D-Ala C-terminus of pentapeptide, thus blocking the addition of subunits to the peptidoglycan backbone. The resistance to VCM was first described among enterococci in the late 1980s in Europe. Subsequently, vancomycin-resistant enteococci (VRE) have been observed in many countries. The genes encoding resistance are carried on plasmids that can tranfer themselves from cell to cell and on tranponsons that can jump from plamids to the chromosome. Up to now, at least six resistance operon types are characterized, namely VanA, VanB, VanC, VanD, VanE and VanG. The VanA and VanB operons are detected on plasmids or in the chromosome, whereas the rest are found in the chromosome. In addition, Streptomyces, which is non-pathogenic, non-glycopeptide-producing actinomycete, also shows high-level resistance to VCM. In Streptomyces, novel genes (vanK and vanJ) are characterized with no counterparts found in the resistance clusters of pathogenic bacteria. The expression of vancomycin resistance pathway is induced by the VanS-VanR two component system, and D-Ala-D-Lac or D-Ala-D-Ser dipsipeptides are formed in place of D-Ala-D-Ala dipeptide. Thus, VCM cannot bind to pentadepsipeptide[D-Lac] or pentadepsipeptide[D-Ser]. The D-Ala-D-Lac variation shows high levels of resistance to VCM, especially in VanA type, wheras the D-Ala-D-Ser variation shows low levels of resistance. The modified pepidoglycan can interact with cross-linking enzymes (PBPs), thus cell wall is successfully formed.

Interactions and regulation (reference wiring, genes placed by orthology):
* Vancomycin is linked to OIE69_40650 [vanSAc] (relation type not given).
* OIE69_40650 [vanSAc] activates OIE69_38270 [vanRAc] by phosphorylation.
* OIE69_38270 [vanRAc] induces expression of OIE69_43695 [vanX].

Genes:
* OIE69_40650: HAMP domain-containing histidine kinase [K18351; EC 2.7.13.3]
* OIE69_38270: response regulator transcription factor [K18352]
* OIE69_43695: dipeptidase [K08641; EC 3.4.13.22]
* OIE69_13790: D-alanine--D-alanine ligase [K01921; EC 6.3.2.4]
* OIE69_38210: D-alanine--D-alanine ligase [K01921; EC 6.3.2.4]
* OIE69_42635: D-alanine--D-alanine ligase [K01921; EC 6.3.2.4]
* alr (OIE69_17500): alanine racemase [K01775; EC 5.1.1.1]
* alr (OIE69_38205): alanine racemase [K01775; EC 5.1.1.1]
* OIE69_28895: UDP-N-acetylmuramoyl-tripeptide--D-alanyl-D-alanine ligase [K01929; EC 6.3.2.10]
* mraY (OIE69_28900): phospho-N-acetylmuramoyl-pentapeptide-transferase [K01000; EC 2.7.8.13]
* murG (OIE69_28915): undecaprenyldiphospho-muramoylpentapeptide beta-N-acetylglucosaminyltransferase [K02563; EC 2.4.1.227]
* OIE69_28080: endonuclease/exonuclease/phosphatase family protein [K18353]
* OIE69_36350: endonuclease/exonuclease/phosphatase family protein [K18353]
* OIE69_40645: endonuclease/exonuclease/phosphatase family protein [K18353]
